Pentose phosphate pathway in Saccharomyces cerevisiae

Class: Carbohydrate degradation. Proteins placed by automatic annotation (unreviewed entries).

Sub-pathway: D-glyceraldehyde 3-phosphate and beta-D-fructose 6-phosphate from D-ribose 5-phosphate and D-xylulose 5-phosphate (non-oxidative stage)
Step 2 of 3: transaldolase (EC 2.2.1.2). Genes: YGR043C (E9P9A0)
  D-sedoheptulose 7-phosphate + D-glyceraldehyde 3-phosphate = D-erythrose 4-phosphate + beta-D-fructose 6-phosphate [RHEA:17053]
